Adenosylcobalamin biosynthesis in Snodgrassella communis

Class: Cofactor biosynthesis. Proteins placed by automatic annotation (unreviewed entries).

Sub-pathway: precorrin-2 from uroporphyrinogen III
Step 1 of 1: uroporphyrinogen-III C-methyltransferase (EC 2.1.1.107); precorrin-2 dehydrogenase (EC 1.3.1.76); sirohydrochlorin ferrochelatase (EC 4.99.1.4). Genes: cysG (SALWKB29_1419, A0A836MQ38)
  uroporphyrinogen III + 2 S-adenosyl-L-methionine = precorrin-2 + 2 S-adenosyl-L-homocysteine + H(+) [RHEA:32459]
  precorrin-2 + NAD(+) = sirohydrochlorin + NADH + 2 H(+) [RHEA:15613]
  siroheme + 2 H(+) = sirohydrochlorin + Fe(2+) [RHEA:24360]
